Organism: Setaria italica
Source: MapMan bin assignment (PLAZA 5.0)

Genes assigned to this bin (1):
- Seita.1G251300

MapMan bin: Cell cycle organisation > mitosis and meiosis > meiotic recombination > meiotic crossover > class I interference-sensitive crossover pathway > SHOC1-PTD heterodimer > endonuclease component SHOC1/ZIP2
Identifier: 13.3.5.5.1.4.2
Parent bin: Cell cycle organisation > mitosis and meiosis > meiotic recombination > meiotic crossover > class I interference-sensitive crossover pathway > SHOC1-PTD heterodimer
